# Nudc
Organism: Mus musculus (translated from human by orthology)
Modification: phosphorylation
Protein name: Nuclear migration protein nudC

Substrates and sites (the sources may list a subunit or partner of the modifying enzyme):
- Plk1: Ser326 [KEA; PMID 12852857]